Riboflavin biosynthesis in [Actinobacillus] rossii

Class: Cofactor biosynthesis. Proteins placed by automatic annotation (unreviewed entries).

Sub-pathway: 2-hydroxy-3-oxobutyl phosphate from D-ribulose 5-phosphate
Step 1 of 1: 3,4-dihydroxy-2-butanone-4-phosphate synthase (EC 4.1.99.12). Genes: ribB (NCTC10801_00248, A0A380TNM8)
  D-ribulose 5-phosphate = (2S)-2-hydroxy-3-oxobutyl phosphate + formate + H(+) [RHEA:18457]

Sub-pathway: 5-amino-6-(D-ribitylamino)uracil from GTP
Step 1 of 4: GTP cyclohydrolase II (EC 3.5.4.25). Genes: ribA (NCTC10801_01632, A0A380TW52)
  GTP + 4 H2O = 2,5-diamino-6-hydroxy-4-(5-phosphoribosylamino)-pyrimidine + formate + 2 phosphate + 3 H(+) [RHEA:23704]
Step 2 of 4: diaminohydroxyphosphoribosylaminopyrimidine deaminase (EC 3.5.4.26); 5-amino-6-(5-phosphoribosylamino)uracil reductase (EC 1.1.1.193). Genes: ribD (NCTC10801_01899, A0A380TYT1)
  2,5-diamino-6-hydroxy-4-(5-phosphoribosylamino)-pyrimidine + H2O + H(+) = 5-amino-6-(5-phospho-D-ribosylamino)uracil + NH4(+) [RHEA:21868]
  5-amino-6-(5-phospho-D-ribitylamino)uracil + NADP(+) = 5-amino-6-(5-phospho-D-ribosylamino)uracil + NADPH + H(+) [RHEA:17845]

Sub-pathway: riboflavin from 2-hydroxy-3-oxobutyl phosphate and 5-amino-6-(D-ribitylamino)uracil
Step 1 of 2: 6,7-dimethyl-8-ribityllumazine synthase (EC 2.5.1.78). Genes: ribH (NCTC10801_01555, A0A380TUV3)
  (2S)-2-hydroxy-3-oxobutyl phosphate + 5-amino-6-(D-ribitylamino)uracil = 6,7-dimethyl-8-(1-D-ribityl)lumazine + phosphate + 2 H2O + H(+) [RHEA:26152]
